superpathway of histidine, purine, and pyrimidine biosynthesis in Penicillium solitum
Subsystem of Psolitum (Penicillium-GEMs), a genome-scale metabolic model of Penicillium solitum. It holds 8 reactions and 11 genes.
The model file names no subsystems; reactions are grouped by the subsystem or pathway that their identifiers have in BiGG, VMH, KEGG or MetaCyc, so a group may be only a fragment of its pathway.

reaction | equation | compartment | EC | gene rule | PMID
PRPPSYN-RXN: no name ENZRXN66-5784 | ATP + D-ribose 5-phosphate ⇌ H+ + AMP + 5-phospho-alpha-D-ribose 1-diphosphate | CCO-CYTOSOL | - | PENSP10T00000004652 or PENSP10T00000004312 or PENSP10T00000006372 or PENSP10T00000012071 | -
OROPRIBTRANS-RXN: no name ENZRXN3O-1475 | orotate + 5-phospho-alpha-D-ribose 1-diphosphate → diphosphate + orotidine 5'-phosphate | CCO-CYTOSOL | - | PENSP10T00000003302 | -
OROTPDECARB-RXN: no name ENZRXN3O-1101 | orotidine 5'-phosphate + H+ → CO2 + UMP | CCO-CYTOSOL | - | PENSP10T00000000504 | -
RXN-12002: no name ENZRXN-18493 | UMP + ATP → UDP + ADP | CCO-CYTOSOL | - | PENSP10T00000002517 | -
UDPKIN-RXN: no name ENZRXN66-2249 | UDP + ATP → UTP + ADP | CCO-CYTOSOL | - | PENSP10T00000011399 | -
CTPSYN-RXN: no name ENZRXN66-367 | H2O + L-glutamine + UTP + ATP → L-glutamate + phosphate + 2 H+ + CTP + ADP | CCO-CYTOSOL | - | PENSP10T00000004243 or PENSP10T00000005935 | -
ASPCARBTRANS-RXN: no name ENZRXN66-580 | L-aspartate + carbamoyl phosphate → N-carbamoyl-L-aspartate + phosphate + H+ | CCO-CYTOSOL | - | PENSP10T00000002697 | -
DIHYDROOROT-RXN: no name ENZRXN66-204 | H+ + N-carbamoyl-L-aspartate → H2O + (S)-dihydroorotate | CCO-CYTOSOL | - | PENSP10T00000002697 | -

Genes: PENSP10T00000002517, PENSP10T00000004652, PENSP10T00000004312, PENSP10T00000006372, PENSP10T00000012071, PENSP10T00000000504, PENSP10T00000011399, PENSP10T00000002697, PENSP10T00000003302, PENSP10T00000004243, PENSP10T00000005935